Nucleotide excision repair - Pedobacter gandavensis
KEGG pathway pgj03420
Organism: Pedobacter gandavensis (Prokaryotes > Bacteria > Bacteroidota > Pedobacter)
Genes are placed on KEGG's reference pathway by orthology. The organism may not use every step.
Class: Genetic Information Processing > Replication and repair

Nucleotide excision repair (NER) is a mechanism to recognize and repair bulky DNA damage caused by compounds, environmental carcinogens, and exposure to UV-light. In humans hereditary defects in the NER pathway are linked to at least three diseases: xeroderma pigmentosum (XP), Cockayne syndrome (CS), and trichothiodystrophy (TTD). The repair of damaged DNA involves at least 30 polypeptides within two different sub-pathways of NER known as transcription-coupled repair (TCR-NER) and global genome repair (GGR-NER). TCR refers to the expedited repair of lesions located in the actively transcribed strand of genes by RNA polymerase II (RNAP II). In GGR-NER the first step of damage recognition involves XPC-hHR23B complex together with XPE complex (in prokaryotes, uvrAB complex). The following steps of GGR-NER and TCR-NER are similar.

## Genes
mfd (QG516_14840): transcription-repair coupling factor [K03723; EC 5.6.2.4]
uvrA (QG516_11570): excinuclease ABC subunit UvrA [K03701]
uvrA (QG516_17160): excinuclease ABC subunit UvrA [K03701]
uvrB (QG516_13450): excinuclease ABC subunit UvrB [K03702]
uvrC (QG516_16730): excinuclease ABC subunit UvrC [K03703]
QG516_20270: exodeoxyribonuclease V subunit gamma [K03657; EC 5.6.2.4]
polA (QG516_14330): DNA polymerase I [K02335; EC 2.7.7.7]
ligA (QG516_10210): NAD-dependent DNA ligase LigA [K01972; EC 6.5.1.2]
